A KEGG organism pathway
Organism: Pseudoalteromonas rubra (Prokaryotes > Bacteria > other Gammaproteobacteria > Pseudoalteromonas)
Derived from the reference map by orthology, which does not show that the pathway is active here.

[Reactions]
- L-Tyrosine => L-Tyrosyl-tRNA(Tyr). ATP + L-Tyrosine + tRNA(Tyr) <=> AMP + Diphosphate + L-Tyrosyl-tRNA(Tyr) (R02918, EC 6.1.1.1). Catalysed by tyrosyl-tRNA synthetase: AT705_09670.
- L-Alanine => L-Alanyl-tRNA. ATP + L-Alanine + tRNA(Ala) <=> AMP + Diphosphate + L-Alanyl-tRNA (R03038, EC 6.1.1.7). Catalysed by alanyl-tRNA synthetase: AT705_07640.
- L-Arginine => L-Arginyl-tRNA(Arg). ATP + L-Arginine + tRNA(Arg) <=> AMP + Diphosphate + L-Arginyl-tRNA(Arg) (R03646, EC 6.1.1.19). Catalysed by arginyl-tRNA synthetase: AT705_08580.
- L-Asparagine => L-Asparaginyl-tRNA(Asn). ATP + L-Asparagine + tRNA(Asn) <=> AMP + Diphosphate + L-Asparaginyl-tRNA(Asn) (R03648, EC 6.1.1.22). Catalysed by asparaginyl-tRNA synthetase: AT705_03240.
- L-Cysteine => L-Cysteinyl-tRNA(Cys). ATP + L-Cysteine + tRNA(Cys) <=> AMP + Diphosphate + L-Cysteinyl-tRNA(Cys) (R03650, EC 6.1.1.16). Catalysed by cysteinyl-tRNA synthetase: cysS (AT705_07075).
- L-Glutamine => Glutaminyl-tRNA. ATP + L-Glutamine + tRNA(Gln) <=> AMP + Diphosphate + Glutaminyl-tRNA (R03652, EC 6.1.1.18). Catalysed by glutaminyl-tRNA synthetase: AT705_04135.
- Glycine => Glycyl-tRNA(Gly). ATP + Glycine + tRNA(Gly) <=> AMP + Diphosphate + Glycyl-tRNA(Gly) (R03654, EC 6.1.1.14). Catalysed by glycyl-tRNA synthetase alpha chain: AT705_12185; glycyl-tRNA synthetase beta chain: glyS (AT705_12190).
- L-Histidine => L-Histidyl-tRNA(His). ATP + L-Histidine + tRNA(His) <=> AMP + Diphosphate + L-Histidyl-tRNA(His) (R03655, EC 6.1.1.21). Catalysed by histidyl-tRNA synthetase: AT705_08860.
- L-Isoleucine => L-Isoleucyl-tRNA(Ile). ATP + L-Isoleucine + tRNA(Ile) <=> AMP + Diphosphate + L-Isoleucyl-tRNA(Ile) (R03656, EC 6.1.1.5). Catalysed by isoleucyl-tRNA synthetase: ileS (AT705_06375).
- L-Leucine => L-Leucyl-tRNA. ATP + L-Leucine + tRNA(Leu) <=> AMP + Diphosphate + L-Leucyl-tRNA (R03657, EC 6.1.1.4). Catalysed by leucyl-tRNA synthetase: leuS (AT705_06855).
- L-Lysine => L-Lysyl-tRNA. ATP + L-Lysine + tRNA(Lys) <=> AMP + Diphosphate + L-Lysyl-tRNA (R03658, EC 6.1.1.6). Catalysed by lysyl-tRNA synthetase, class II: AT705_07735.
- L-Methionine => L-Methionyl-tRNA. ATP + L-Methionine + tRNA(Met) <=> AMP + Diphosphate + L-Methionyl-tRNA (R03659, EC 6.1.1.10). Catalysed by methionyl-tRNA synthetase: AT705_01635, metG (AT705_04575).
- L-Methionyl-tRNA + 10-Formyltetrahydrofolate <=> Tetrahydrofolate + N-Formylmethionyl-tRNA (R03940, EC 2.1.2.9). Catalysed by methionyl-tRNA formyltransferase: fmt (AT705_12255), AT705_20105.
- L-Phenylalanine => L-Phenylalanyl-tRNA(Phe). ATP + L-Phenylalanine + tRNA(Phe) <=> AMP + Diphosphate + L-Phenylalanyl-tRNA(Phe) (R03660, EC 6.1.1.20). Catalysed by phenylalanyl-tRNA synthetase alpha chain: AT705_02150; phenylalanyl-tRNA synthetase beta chain: pheT (AT705_02155).
- L-Proline => L-Prolyl-tRNA(Pro). ATP + L-Proline + tRNA(Pro) <=> AMP + Diphosphate + L-Prolyl-tRNA(Pro) (R03661, EC 6.1.1.15). Catalysed by prolyl-tRNA synthetase: AT705_03040.
- L-Serine => L-Seryl-tRNA(Ser). ATP + L-Serine + tRNA(Ser) <=> AMP + Diphosphate + L-Seryl-tRNA(Ser) (R03662, EC 6.1.1.11). Catalysed by seryl-tRNA synthetase: AT705_03080.
- L-Threonine => L-Threonyl-tRNA(Thr). ATP + L-Threonine + tRNA(Thr) <=> AMP + Diphosphate + L-Threonyl-tRNA(Thr) (R03663, EC 6.1.1.3). Catalysed by threonyl-tRNA synthetase: thrS (AT705_03565).
- L-Tryptophan => L-Tryptophanyl-tRNA(Trp). ATP + L-Tryptophan + tRNA(Trp) <=> AMP + Diphosphate + L-Tryptophanyl-tRNA(Trp) (R03664, EC 6.1.1.2). Catalysed by tryptophanyl-tRNA synthetase: AT705_13105.
- L-Valine => L-Valyl-tRNA(Val). ATP + L-Valine + tRNA(Val) <=> AMP + Diphosphate + L-Valyl-tRNA(Val) (R03665, EC 6.1.1.9). Catalysed by valyl-tRNA synthetase: AT705_15250.
- L-Aspartate => L-Aspartyl-tRNA(Asp). tRNA(Asp) + L-Aspartate + ATP <=> L-Aspartyl-tRNA(Asp) + Diphosphate + AMP (R05577, EC 6.1.1.12). Catalysed by aspartyl-tRNA synthetase: AT705_05740.
- L-Glutamate => L-Glutamyl-tRNA(Glu). tRNA(Glu) + L-Glutamate + ATP <=> L-Glutamyl-tRNA(Glu) + Diphosphate + AMP (R05578, EC 6.1.1.17). Catalysed by glutamyl-tRNA synthetase: AT705_15000.
- L-Serine => L-Seryl-tRNA(Sec). ATP + L-Serine + tRNA(Sec) <=> AMP + Diphosphate + L-Seryl-tRNA(Sec) (R08218, EC 6.1.1.11). Catalysed by seryl-tRNA synthetase: AT705_03080.

[Other genes on the map]
- AT705_00710: tRNA-Ala [K14218]
- AT705_01735: tRNA-Ala [K14218]
- AT705_08730: tRNA-Ala [K14218]
- AT705_12715: tRNA-Ala [K14218]
- AT705_13510: tRNA-Ala [K14218]
- AT705_16500: tRNA-Ala [K14218]
- AT705_23700: tRNA-Ala [K14218]
- AT705_07710: tRNA-Arg [K14219]
- AT705_07715: tRNA-Arg [K14219]
- AT705_07720: tRNA-Arg [K14219]
- AT705_07725: tRNA-Arg [K14219]
- AT705_08600: tRNA-Arg [K14219]
- AT705_16725: tRNA-Arg [K14219]
- AT705_17050: tRNA-Arg [K14219]
- AT705_16625: tRNA-Asn [K14220]
- AT705_16630: tRNA-Asn [K14220]
- AT705_16635: tRNA-Asn [K14220]
- AT705_16640: tRNA-Asn [K14220]
- AT705_07205: tRNA-Asp [K14221]
- AT705_07210: tRNA-Asp [K14221]
- AT705_07215: tRNA-Asp [K14221]
- AT705_07220: tRNA-Asp [K14221]
- AT705_07225: tRNA-Asp [K14221]
- AT705_07230: tRNA-Asp [K14221]
- AT705_07235: tRNA-Asp [K14221]
- AT705_00475: tRNA-Cys [K14222]
- AT705_00500: tRNA-Cys [K14222]
- AT705_16245: tRNA-Gln [K14223]
- AT705_16255: tRNA-Gln [K14223]
- AT705_16265: tRNA-Gln [K14223]
- AT705_16280: tRNA-Gln [K14223]
- AT705_16505: tRNA-Glu [K14224]
- AT705_16510: tRNA-Glu [K14224]
- AT705_16515: tRNA-Glu [K14224]
- AT705_16520: tRNA-Glu [K14224]
- AT705_16525: tRNA-Glu [K14224]
- AT705_16530: tRNA-Glu [K14224]
- AT705_16535: tRNA-Glu [K14224]
- AT705_00470: tRNA-Gly [K14225]
- AT705_00485: tRNA-Gly [K14225]
- AT705_00495: tRNA-Gly [K14225]
- AT705_11320: tRNA-Gly [K14225]
- AT705_13260: tRNA-Gly [K14225]
- AT705_13265: tRNA-Gly [K14225]
- AT705_13270: tRNA-Gly [K14225]
- AT705_13275: tRNA-Gly [K14225]
- AT705_10015: tRNA-His [K14226]
- AT705_16730: tRNA-His [K14226]
- AT705_00705: tRNA-Ile [K14227]
- AT705_01730: tRNA-Ile [K14227]
- AT705_12710: tRNA-Ile [K14227]
- AT705_13505: tRNA-Ile [K14227]
- AT705_00390: tRNA-Leu [K14228]
- AT705_00395: tRNA-Leu [K14228]
- AT705_00480: tRNA-Leu [K14228]
- AT705_00490: tRNA-Leu [K14228]
- AT705_15280: tRNA-Leu [K14228]
- AT705_16235: tRNA-Leu [K14228]
- AT705_16240: tRNA-Leu [K14228]
- AT705_16250: tRNA-Leu [K14228]
- AT705_16260: tRNA-Leu [K14228]
- AT705_16270: tRNA-Leu [K14228]
- AT705_16285: tRNA-Leu [K14228]
- AT705_05650: tRNA-Lys [K14229]
- AT705_05655: tRNA-Lys [K14229]
- AT705_05660: tRNA-Lys [K14229]
- AT705_05665: tRNA-Lys [K14229]
- AT705_05670: tRNA-Lys [K14229]
- AT705_05675: tRNA-Lys [K14229]
- AT705_05680: tRNA-Lys [K14229]
- AT705_05685: tRNA-Lys [K14229]
- AT705_05690: tRNA-Lys [K14229]
- AT705_11225: tRNA-Met [K14230]
- AT705_11230: tRNA-Met [K14230]
- AT705_11235: tRNA-Met [K14230]
- AT705_13385: tRNA-Met [K14230]
- AT705_16275: tRNA-Met [K14230]
- AT705_16290: tRNA-Met [K14230]
- AT705_18340: tRNA-Met [K14230]
- AT705_07570: tRNA-Phe [K14231]
- AT705_07580: tRNA-Phe [K14231]
- AT705_07590: tRNA-Phe [K14231]
- AT705_07595: tRNA-Phe [K14231]
- AT705_01550: tRNA-Pro [K14232]
- AT705_01715: tRNA-Pro [K14232]
- AT705_16720: tRNA-Pro [K14232]
- AT705_16735: tRNA-Pro [K14232]
- AT705_16740: tRNA-Pro [K14232]
- AT705_01845: tRNA-Ser [K14233]
- AT705_01850: tRNA-Ser [K14233]
- AT705_03285: tRNA-Ser [K14233]
- AT705_05640: tRNA-Ser [K14233]
- AT705_07730: tRNA-Ser [K14233]
- AT705_12445: tRNA-Ser [K14233]
- AT705_12450: tRNA-Ser [K14233]
- AT705_07575: tRNA-Thr [K14234]
- AT705_07585: tRNA-Thr [K14234]
- AT705_11315: tRNA-Thr [K14234]
- AT705_11330: tRNA-Thr [K14234]
- AT705_09240: tRNA-Trp [K14235]
- AT705_13435: tRNA-Trp [K14235]
- AT705_04955: tRNA-Tyr [K14236]
- AT705_04960: tRNA-Tyr [K14236]
- AT705_04965: tRNA-Tyr [K14236]
- AT705_11325: tRNA-Tyr [K14236]
- AT705_03475: tRNA-Val [K14237]
- AT705_03480: tRNA-Val [K14237]
- AT705_03485: tRNA-Val [K14237]
- AT705_16465: tRNA-Val [K14237]
- AT705_16470: tRNA-Val [K14237]
- AT705_16475: tRNA-Val [K14237]
- AT705_16480: tRNA-Val [K14237]
- AT705_16485: tRNA-Val [K14237]
- AT705_16490: tRNA-Val [K14237]
- AT705_16495: tRNA-Val [K14237]

Name of this pathway: Aminoacyl-tRNA biosynthesis - Pseudoalteromonas rubra
KEGG pathway prr00970
Class: Genetic Information Processing > Translation
